L-tryptophan degradation via kynurenine pathway in Jeotgalibacillus proteolyticus

Class: Amino-acid degradation. Proteins placed by automatic annotation (unreviewed entries).

Sub-pathway: L-kynurenine from L-tryptophan
Step 1 of 2: tryptophan 2,3-dioxygenase (EC 1.13.11.11). Genes: kynA (C4B60_02620, A0A2S5GH54)
  L-tryptophan + O2 = N-formyl-L-kynurenine [RHEA:24536]
